Folate biosynthesis in Tardiphaga robiniae 581

Genome GCF_014189415.1 (Alphaproteobacteria); 7 of 9 orthologous groups present.

- FolE, GTP cyclohydrolase I (COG0302; EC 3.5.4.16): HB776_RS12655 (WP_175365506.1, 235 aa)
  GTP + H2O = 7,8-dihydroneopterin 3'-triphosphate + formate + H(+)
- PhoA, Alkaline phosphatase (COG1785; EC 3.1.3.1): HB776_RS25110 (WP_184512685.1, 584 aa)
  a phosphate monoester + H2O = an alcohol + phosphate
- FolB, Dihydroneopterin aldolase (COG1539; EC 4.1.2.25): HB776_RS04200 (WP_089266999.1, 121 aa)
  7,8-dihydroneopterin = 6-hydroxymethyl-7,8-dihydropterin + glycolaldehyde
- FolK, 7,8-dihydro-6-hydroxymethylpterin-pyrophosphokinase (COG0801; EC 2.7.6.3): HB776_RS04195 (WP_184515450.1, 163 aa)
  6-hydroxymethyl-7,8-dihydropterin + ATP = (7,8-dihydropterin-6-yl)methyl diphosphate + AMP + H(+)
- FolP, Dihydropteroate synthase (COG0294; EC 2.5.1.15): HB776_RS04205 (WP_184515453.1, 281 aa)
  (7,8-dihydropterin-6-yl)methyl diphosphate + 4-aminobenzoate = 7,8-dihydropteroate + diphosphate
- FolC, Folylpolyglutamate synthase/Dihydrofolate synthase (COG0285; EC 6.3.2.12;EC 6.3.2.17): HB776_RS24685 (WP_184512590.1, 443 aa), HB776_RS26850 (WP_184513104.1, 439 aa)
  7,8-dihydropteroate + L-glutamate + ATP = 7,8-dihydrofolate + ADP + phosphate + H(+); (6S)-5,6,7,8-tetrahydrofolyl-(gamma-L-Glu)(n) + L-glutamate + ATP = (6S)-5,6,7,8-tetrahydrofolyl-(gamma-L-Glu)(n+1) + ADP + phosphate + H(+)
- FolA, Dihydrofolate reductase (COG0262; EC 1.5.1.3): HB776_RS02725 (WP_184514869.1, 178 aa), HB776_RS10025 (WP_184517364.1, 185 aa), HB776_RS21570 (WP_184512216.1, 217 aa)
  (6S)-5,6,7,8-tetrahydrofolate + NADP(+) = 7,8-dihydrofolate + NADPH + H(+)
Not found in this genome: FolE2 (COG1469), NIF3 (COG0327)
